Lanosterol biosynthesis in Trichoderma parareesei

Class: Terpene metabolism. Proteins placed by automatic annotation (unreviewed entries).

Sub-pathway: lanosterol from farnesyl diphosphate
Step 1 of 3: squalene synthase (EC 2.5.1.21). Genes: A9Z42_0063620 (A0A2H2ZUH5)
  2 (2E,6E)-farnesyl diphosphate + NADPH + H(+) = squalene + 2 diphosphate + NADP(+) [RHEA:32295]
  2 (2E,6E)-farnesyl diphosphate + NADH + H(+) = squalene + 2 diphosphate + NAD(+) [RHEA:32299]
Step 2 of 3: squalene monooxygenase (EC 1.14.14.17). Genes: A9Z42_0047990 (A0A2H2Z026)
  squalene + reduced [NADPH--hemoprotein reductase] + O2 = (S)-2,3-epoxysqualene + oxidized [NADPH--hemoprotein reductase] + H2O + H(+) [RHEA:25282]
